Vesicle trafficking > post-Golgi trafficking > vesicle tethering > Golgin-mediated tethering > golgin (GC3/GC4)
Lotus japonicus, MapMan bin assignment (PLAZA 5.0)

Identifier: 22.3.4.10.5
Parent bin: Vesicle trafficking > post-Golgi trafficking > vesicle tethering > Golgin-mediated tethering

Genes assigned to this bin (1):
- Lj1g0019249
